(S)-allantoin degradation in Nocardia terpenica

Class: Nitrogen metabolism. Proteins placed by automatic annotation (unreviewed entries).

Sub-pathway: (S)-ureidoglycolate from allantoate (aminidohydrolase route)
Step 1 of 1: allantoicase (EC 3.5.3.4). Genes: alc (AWN90_22910, A0A164NY98)
  allantoate + H2O = (S)-ureidoglycolate + urea [RHEA:11016]
